Pathway: Starch and sucrose metabolism - Myroides odoratimimus
KEGG pathway mod00500
Organism: Myroides odoratimimus (Prokaryotes > Bacteria > Bacteroidota > Myroides)
The steps and any description are KEGG's general ones. This genome's genes are matched to them by orthology.
Class: Metabolism > Carbohydrate metabolism

Reactions:
ADP-glucose => Amylose. ADP-glucose + Amylose <=> ADP + Amylose (R02421, EC 2.4.1.21). Catalysed by starch synthase: AS202_06180.
D-Glucose 1-phosphate <=> D-Glucose 6-phosphate (R08639, EC 5.4.2.2). Catalysed by phosphoglucomutase: AS202_00525.
D-Glucose 6-phosphate <=> D-Fructose 6-phosphate (R00771, EC 5.3.1.9). Catalysed by glucose-6-phosphate isomerase: pgi (AS202_06345).
D-Fructose => D-Fructose 6-phosphate. ATP + D-Fructose <=> ADP + D-Fructose 6-phosphate (R00760, EC 2.7.1.4). Catalysed by fructokinase: AS202_06525.
